MapMan bin: Cytoskeleton organisation > microfilament network > actin polymerisation > Arp2/3 actin polymerization initiation complex > component Arp2
Species: Zea mays
Database: MapMan bin assignment (PLAZA 5.0)
Identifier: 20.2.2.1.1
Parent bin: Cytoskeleton organisation > microfilament network > actin polymerisation > Arp2/3 actin polymerization initiation complex

Genes assigned to this bin (1):
- LOC103633595 (actin-related protein 2)
